One subsystem of EMBL GEMs Photobacterium aquae CGMCC 1 12159, a genome-scale metabolic model of Photobacterium aquae CGMCC 1 12159: 39 reactions and 38 genes.
The model file names no subsystems; reactions are grouped by the subsystem or pathway that their identifiers have in BiGG, VMH, KEGG or MetaCyc, so a group may be only a fragment of its pathway.

- Arsenate + 2 Reduced glutathione -> Arsenite + Oxidized glutathione + H2O in the cytosol. Arsenate reductase (EC 1.20.4.1), encoded by WP_047878489.1.
- Calcium [cytosol] + Sodium [periplasm] <-> Sodium [cytosol] + Calcium [periplasm]. Calcium / sodium antiporter (1:1), encoded by WP_047878563.1.
- H+ [cytosol] + 2 Chloride [periplasm] -> 2 Chloride [cytosol] + H+ [periplasm]. Chloride transport out via proton antiport (2:1) (periplasm), encoded by WP_047879633.1.
- ATP [cytosol] + Co2+ [cytosol] + H2O [cytosol] -> ADP [cytosol] + H+ [cytosol] + Phosphate [cytosol] + Co2+ [periplasm]. Cobalt (Co+2) ABC transporter (periplasm), encoded by WP_047877117.1.
- Co2+ [cytosol] + H+ [periplasm] -> H+ [cytosol] + Co2+ [periplasm]. Cobalt (Co+2) transport out via proton antiport (periplasm), encoded by WP_047880390.1.
- ATP [cytosol] + Cu2+ [cytosol] + H2O [cytosol] -> ADP [cytosol] + H+ [cytosol] + Phosphate [cytosol] + Cu2+ [periplasm]. Copper (Cu+2) ABC transporter (periplasm) (EC 3.6.3.4), encoded by WP_047877117.1 or WP_047879308.1.
- Hydrogen cyanide + Thiosulfate -> H+ + Sulfite + Thiocyanate in the periplasm. Cyanide sulfurtransferase (periplasmic) (EC 2.8.1.1), encoded by WP_047877083.1 or WP_047880961.1.
- ATP [cytosol] + H2O [cytosol] + Fe2+ [periplasm] -> ADP [cytosol] + Fe2+ [cytosol] + H+ [cytosol] + Phosphate [cytosol]. Iron (II) transport via ABC system (periplasm), encoded by WP_047877322.1 or WP_047880286.1.
- Fe2+ [periplasm] + H+ [periplasm] -> Fe2+ [cytosol] + H+ [cytosol]. Iron (II) transport in via proton symport (periplasm), encoded by WP_084722139.1.
- ATP [cytosol] + H2O [cytosol] + Fe3+ [periplasm] -> ADP [cytosol] + Fe3+ [cytosol] + H+ [cytosol] + Phosphate [cytosol]. Iron (III) transport via ABC system (periplasm to cytoplasm) (EC 3.6.3.30), encoded by WP_047878622.1 and WP_047878623.1 and WP_047878624.1.
- ATP [cytosol] + H2O [cytosol] + Fe-enterobactin [periplasm] -> ADP [cytosol] + Fe-enterobactin [cytosol] + H+ [cytosol] + Phosphate [cytosol]. Fe-enterobactin transport via ABC system (periplasm) (EC 3.6.3.34), no gene assigned.
- 2 Fe-enterobactin + Reduced riboflavin -> 2 Enterochelin + 2 Fe2+ + 2 H+ + Riboflavin in the cytosol. Fe-enterobactin reduction (Fe(III)-unloading), no gene assigned.
- Enterochelin [periplasm] + H+ [periplasm] -> H+ [cytosol] + Enterochelin [extracellular space]. Enterochelin transport (secretion periplasm), encoded by WP_047881005.1.
- ATP [cytosol] + H2O [cytosol] + Hg2+ [cytosol] -> ADP [cytosol] + H+ [cytosol] + Phosphate [cytosol] + Hg2+ [periplasm]. Mercury (Hg+2) ABC transporter (periplasm), encoded by WP_047877117.1.
- Mn2+ [cytosol] + H+ [periplasm] -> H+ [cytosol] + Mn2+ [periplasm]. Manganese (Mn+2) transport out via proton antiport (periplasm), encoded by WP_047880390.1.
- ATP [cytosol] + H2O [cytosol] + Molybdate [periplasm] -> ADP [cytosol] + H+ [cytosol] + Molybdate [cytosol] + Phosphate [cytosol]. Molybdate transport via ABC system (periplasm) (EC 3.6.3.29), encoded by WP_047879905.1 and WP_047879906.1 and WP_047879907.1.
- Nitrous oxide [periplasm] <-> Nitrous oxide [cytosol]. Nitrious oxide transport (diffusion), spontaneous (no gene).
- 2 Sodium [cytosol] + 3 H+ [periplasm] -> 3 H+ [cytosol] + 2 Sodium [periplasm]. Sodium proton antiporter (H:NA is 1.5) (periplasm), encoded by WP_047880077.1.
- Sodium [cytosol] + 2 H+ [periplasm] -> 2 H+ [cytosol] + Sodium [periplasm]. Sodium proton antiporter (H:NA is 2) (periplasm), encoded by WP_047879679.1.
- Sodium [cytosol] + H+ [periplasm] -> H+ [cytosol] + Sodium [periplasm]. Sodium transport out via proton antiport (cytoplasm to periplasm), encoded by WP_047877684.1 or WP_047878226.1 or WP_047878519.1 or WP_047881044.1.
- Ammonium [periplasm] <-> Ammonium [cytosol]. Ammonia reversible transport (periplasm), spontaneous (no gene).
- ATP [cytosol] + H2O [cytosol] + Nickel [cytosol] -> ADP [cytosol] + H+ [cytosol] + Phosphate [cytosol] + Nickel [periplasm]. Nickle (Ni+2) ABC transporter (periplasm) (EC 3.6.3.24), encoded by WP_047877117.1.
- Nickel [cytosol] + H+ [periplasm] -> H+ [cytosol] + Nickel [periplasm]. Nickle (Ni+2) transport out via proton antiport (periplasm), encoded by WP_047880390.1.
- Nitric oxide [periplasm] <-> Nitric oxide [cytosol]. NO transport (diffusion), spontaneous (no gene).
- O2 [periplasm] <-> O2 [cytosol]. O2 transport via diffusion (periplasm), spontaneous (no gene).
- ATP [cytosol] + H2O [cytosol] + Phosphate [periplasm] -> ADP [cytosol] + H+ [cytosol] + 2 Phosphate [cytosol]. Phosphate transport via ABC system (uptake, periplasm) (EC 3.6.3.27), encoded by WP_047878879.1 and WP_047878880.1 and WP_047878881.1 and WP_084722218.1.
- ATP [cytosol] + H2O [cytosol] + Salmochelin-S4-Fe-III [periplasm] -> ADP [cytosol] + H+ [cytosol] + Phosphate [cytosol] + Salmochelin-S4-Fe-III [cytosol]. Salmochelin S4 Fe III transport via ABC system periplasm, no gene assigned.
- Reduced FMN + 2 Salmochelin-S4-Fe-III -> 2 Fe2+ + FMN + 2 H+ + 2 Salmochelin-S4 in the cytosol. Salmochelin S4 Fe III reduction Fe III unloading, no gene assigned.
- H+ [periplasm] + Salmochelin-S4 [periplasm] -> H+ [cytosol] + Salmochelin-S4 [extracellular space]. Salmochelin S4 transport secretion periplasm, no gene assigned.
- H+ [periplasm] + Sulfate [periplasm] -> H+ [cytosol] + Sulfate [cytosol]. Sulfate transport in via proton symport (periplasm to cytoplasm), encoded by WP_047878479.1.
- ATP [cytosol] + H2O [cytosol] + Sulfate [periplasm] -> ADP [cytosol] + H+ [cytosol] + Phosphate [cytosol] + Sulfate [cytosol]. Sulfate transport via ABC system (periplasm) (EC 3.6.3.25), encoded by WP_047879905.1 and WP_047879906.1 and WP_047879907.1.
- ATP [cytosol] + Cadmium [cytosol] + H2O [cytosol] -> ADP [cytosol] + H+ [cytosol] + Phosphate [cytosol] + Cadmium [periplasm]. Cadmium (Cd+2) ABC transporter (periplasm) (EC 3.6.3.46), encoded by WP_047877117.1.
- Cadmium [periplasm] -> Cadmium [cytosol]. Cadmium (+2) transport in via permease (no H+), no gene assigned.
- Cadmium [cytosol] + H+ [periplasm] -> H+ [cytosol] + Cadmium [periplasm]. Cadmium (Cd+2) transport out via proton antiport (periplasm), encoded by WP_047880390.1.
- H+ [periplasm] + Potassium [periplasm] -> H+ [cytosol] + Potassium [cytosol]. Potassium transport in via proton symport (periplasm), encoded by WP_047880775.1 or (WP_047877183.1 and WP_047880775.1) or (WP_047880775.1 and WP_047880792.1) or (WP_047877183.1 and WP_047880775.1 and WP_047880792.1).
- Potassium [cytosol] + H+ [periplasm] -> H+ [cytosol] + Potassium [periplasm]. Potassium transport out via proton antiport (periplasm), encoded by WP_047877684.1 or WP_047877859.1 or WP_047878935.1 or WP_047880410.1 or WP_047881044.1.
- ATP [cytosol] + H2O [cytosol] + Zinc [cytosol] -> ADP [cytosol] + H+ [cytosol] + Phosphate [cytosol] + Zinc [periplasm]. Zinc (Zn+2) ABC transporter, efflux (periplasm) (EC 3.6.3.5), encoded by WP_047877117.1.
- ATP [cytosol] + H2O [cytosol] + Zinc [periplasm] -> ADP [cytosol] + H+ [cytosol] + Phosphate [cytosol] + Zinc [cytosol]. Zinc (Zn+2) transport via ABC system (periplasm) (EC 3.6.3.5), encoded by WP_047877326.1 and WP_047877327.1 and WP_047877328.1.
- Zinc [cytosol] + H+ [periplasm] -> H+ [cytosol] + Zinc [periplasm]. Zinc (Zn+2) transport out via proton antiport (periplasm), encoded by WP_047880390.1.

Subsystem: Inorganic Ion Transport and Metabolism